DNA replication in Arachis hypogaea

Class: Genetic information processing. Proteins placed by automatic annotation (unreviewed entries).

Member: ribonucleoside-diphosphate reductase (EC 1.17.4.1). Genes: Ahy_B03g063582 (A0A444ZXJ1), Ahy_A03g012046 (A0A445DSD5)
  a 2'-deoxyribonucleoside 5'-diphosphate + [thioredoxin]-disulfide + H2O = a ribonucleoside 5'-diphosphate + [thioredoxin]-dithiol [RHEA:23252]
